# Coenzyme metabolism > iron-sulfur cluster assembly machinery > cytosolic CIA system > assembly phase > scaffold protein (NBP35)

Organism: Triticum aestivum
Source: MapMan bin assignment (PLAZA 5.0)

Genes assigned to this bin (5):
LOC123045810, LOC123137381, LOC123144724, LOC123156391, TraesCS6A03G0582000

Identifier: 7.11.3.1.2
Parent bin: Coenzyme metabolism > iron-sulfur cluster assembly machinery > cytosolic CIA system > assembly phase
